CDP-diacylglycerol biosynthesis in Thiosulfativibrio zosterae

Class: Phospholipid metabolism. Proteins placed by automatic annotation (unreviewed entries).

Sub-pathway: CDP-diacylglycerol from sn-glycerol 3-phosphate
Step 3 of 3: phosphatidate cytidylyltransferase (EC 2.7.7.41). Genes: cdsA-1 (THMIRHAT_13970, A0A6F8PNF2)
  a 1,2-diacyl-sn-glycero-3-phosphate + CTP + H(+) = a CDP-1,2-diacyl-sn-glycerol + diphosphate [RHEA:16229]
